Pathway: Nicotinate and nicotinamide metabolism - Streptomyces akebiae
KEGG pathway sakb00760
Organism: Streptomyces akebiae (Prokaryotes > Bacteria > Actinomycetota > Streptomyces)
Derived from the reference map by orthology, which does not show that the pathway is active here.
Class: Metabolism > Metabolism of cofactors and vitamins

[NAD biosynthesis, aspartate => quinolinate => NAD (module M00115, complete in this genome)]
Step 1: L-Aspartate => Iminoaspartate. L-Aspartate + Oxygen <=> Iminoaspartate + Hydrogen peroxide (R00481, EC 1.4.3.16). Catalysed by L-aspartate oxidase: K1J60_18670.
Step 2: Iminoaspartate => Quinolinate. Quinolinate + 2 H2O + Orthophosphate <=> Iminoaspartate + Glycerone phosphate (R04292, EC 2.5.1.72). Catalysed by quinolinate synthase: nadA (K1J60_32865).
Step 3: Quinolinate => Nicotinate D-ribonucleotide. Nicotinate D-ribonucleotide + Diphosphate + CO2 <=> Quinolinate + 5-Phospho-alpha-D-ribose 1-diphosphate (R03348, EC 2.4.2.19). Catalysed by nicotinate-nucleotide pyrophosphorylase (carboxylating): nadC (K1J60_18665).
Step 4: Nicotinate D-ribonucleotide <=> Deamino-NAD+. ATP + Nicotinate D-ribonucleotide <=> Diphosphate + Deamino-NAD+ (R03005, EC 2.7.7.18). Catalysed by nicotinate-nucleotide adenylyltransferase: nadD (K1J60_29320).
Step 5: Deamino-NAD+ => NAD+. ATP + Deamino-NAD+ + L-Glutamine + H2O <=> AMP + Diphosphate + NAD+ + L-Glutamate (R00257, EC 6.3.5.1). Catalysed by NAD+ synthase (glutamine-hydrolysing): K1J60_32455.

[Further reactions]
  Maleic acid <=> Fumarate (R01087, EC 5.2.1.1). Catalysed by maleate isomerase: K1J60_27755.
  Succinate semialdehyde => Succinate. Succinate semialdehyde + NAD+ + H2O <=> Succinate + NADH + H+ (R00713, EC 1.2.1.16). Catalysed by succinate-semialdehyde dehydrogenase / glutarate-semialdehyde dehydrogenase: K1J60_03390, K1J60_16800, K1J60_38380.
  Succinate semialdehyde => Succinate. Succinate semialdehyde + NADP+ + H2O <=> Succinate + NADPH + H+ (R00714, EC 1.2.1.16, 1.2.1.79). Catalysed by succinate-semialdehyde dehydrogenase / glutarate-semialdehyde dehydrogenase: K1J60_03390, K1J60_16800, K1J60_38380.
  Nicotinate D-ribonucleotide <=> Nicotinate. Nicotinate D-ribonucleotide + Diphosphate + ADP + Orthophosphate <=> Nicotinate + 5-Phospho-alpha-D-ribose 1-diphosphate + ATP + H2O + H+ (R01724, EC 6.3.4.21). Catalysed by nicotinate phosphoribosyltransferase: K1J60_00785, K1J60_27325.
  Nicotinate D-ribonucleotide => Nicotinate D-ribonucleoside. Nicotinate D-ribonucleotide + H2O <=> Nicotinate D-ribonucleoside + Orthophosphate (R03346, EC 3.1.3.5). Catalysed by 5'-nucleotidase: K1J60_11265, K1J60_23590; 5'-nucleotidase: K1J60_27615.
  Nicotinate D-ribonucleoside <=> Nicotinate. Nicotinate D-ribonucleoside + Orthophosphate <=> Nicotinate + alpha-D-Ribose 1-phosphate + H+ (R02295, EC 2.4.2.1). Catalysed by purine-nucleoside phosphorylase: K1J60_16100; purine-nucleoside phosphorylase: deoD (K1J60_11290).
  Deamino-NAD+ => Nicotinate D-ribonucleotide. Deamino-NAD+ + H2O <=> AMP + Nicotinate D-ribonucleotide (R03004, EC 3.6.1.22). Catalysed by NAD+ diphosphatase: nudC (K1J60_14900).
  Nicotinamide => Nicotinate. Nicotinamide + H2O <=> Nicotinate + Ammonia (R01268, EC 3.5.1.19). Catalysed by nicotinamidase/pyrazinamidase: K1J60_27320.
  NAD+ => Nicotinamide D-ribonucleotide. NAD+ + H2O <=> AMP + Nicotinamide D-ribonucleotide (R00103, EC 3.6.1.22). Catalysed by NAD+ diphosphatase: nudC.
  Nicotinamide D-ribonucleotide <=> NAD+. ATP + Nicotinamide D-ribonucleotide <=> Diphosphate + NAD+ (R00137, EC 2.7.7.18). Catalysed by nicotinate-nucleotide adenylyltransferase: nadD.
  NAD+ => NADP+. ATP + NAD+ <=> ADP + NADP+ (R00104, EC 2.7.1.23). Catalysed by NAD+ kinase: K1J60_35260.
  NAD+ => Nicotinamide. NAD+ + Histone N6-acetyl-L-lysine + H2O <=> Nicotinamide + Histone-L-lysine + O-Acetyl-ADP-ribose + H+ (R10633, EC 2.3.1.286). Catalysed by NAD-dependent protein deacetylase/lipoamidase: K1J60_07805.
  NAD+ => Nicotinamide. NAD+ + Protein N6-acetyl-L-lysine + H2O <=> Nicotinamide + Protein lysine + O-Acetyl-ADP-ribose + H+ (R10634, EC 2.3.1.286). Catalysed by NAD-dependent protein deacetylase/lipoamidase: K1J60_07805.
  NAD+ <=> NADP+. NADPH + NAD+ + H+ <=> NADP+ + NADH + H+ (R13176, EC 7.1.1.1). Catalysed by proton-translocating NAD(P)+ transhydrogenase subunit alpha: K1J60_00675, K1J60_08845; proton-translocating NAD(P)+ transhydrogenase subunit beta: pntB (K1J60_00670), pntB (K1J60_08840).
  Nicotinamide D-ribonucleotide => Nicotinate D-ribonucleotide. Nicotinamide D-ribonucleotide + H2O <=> Nicotinate D-ribonucleotide + Ammonia (R02322, EC 3.5.1.42). Catalysed by nicotinamide-nucleotide amidase: K1J60_12050.
  Nicotinamide D-ribonucleotide => Nicotinamide-beta-riboside. Nicotinamide D-ribonucleotide + H2O <=> Nicotinamide-beta-riboside + Orthophosphate (R02323, EC 3.1.3.5). Catalysed by 5'-nucleotidase: K1J60_11265, K1J60_23590; 5'-nucleotidase: K1J60_27615.
  Nicotinamide-beta-riboside <=> Nicotinamide. Nicotinamide-beta-riboside + Orthophosphate <=> Nicotinamide + alpha-D-Ribose 1-phosphate (R02294, EC 2.4.2.1). Catalysed by purine-nucleoside phosphorylase: K1J60_16100; purine-nucleoside phosphorylase: deoD.

[Modules complete in this genome]
  NAD biosynthesis, aspartate => quinolinate => NAD (M00115)
